# Ubiquinone and other terpenoid-quinone biosynthesis - Poecilia reticulata (guppy)
KEGG pathway pret00130
Organism: Poecilia reticulata (guppy) (Eukaryotes > Animals > Fishes > other Teleostei)
The steps and any description are KEGG's general ones. This genome's genes are matched to them by orthology.
Class: Metabolism > Metabolism of cofactors and vitamins

Ubiquinone biosynthesis, eukaryotes, 4-hydroxybenzoate + polyprenyl-PP => ubiquinone (module M00128, complete in this genome)
1) 4-Hydroxybenzoate + all-trans-Polyprenyl diphosphate => 4-Hydroxy-3-polyprenylbenzoate. all-trans-Polyprenyl diphosphate + 4-Hydroxybenzoate <=> 4-Hydroxy-3-polyprenylbenzoate + Diphosphate (R05000, EC 2.5.1.39). Catalysed by 4-hydroxybenzoate polyprenyltransferase: coq2 (103469943).
2) 4-Hydroxy-3-polyprenylbenzoate => 3,4-Dihydroxy-5-polyprenylbenzoate. 4-Hydroxy-3-polyprenylbenzoate + 2 Reduced [2Fe-2S] ferredoxin + Oxygen + 2 H+ <=> 3,4-Dihydroxy-5-polyprenylbenzoate + 2 Oxidized [2Fe-2S] ferredoxin + H2O (R08770, EC 1.14.15.45). Catalysed by 4-hydroxy-3-polyprenylbenzoate 5-hydroxylase / 2-methoxy-6-polyprenylphenol 4-hydroxylase: coq6 (103459022).
3) 3,4-Dihydroxy-5-polyprenylbenzoate => 3-Methoxy-4-hydroxy-5-polyprenylbenzoate. 3,4-Dihydroxy-5-polyprenylbenzoate + S-Adenosyl-L-methionine <=> 3-Methoxy-4-hydroxy-5-polyprenylbenzoate + S-Adenosyl-L-homocysteine (R08771, EC 2.1.1.114). Catalysed by polyprenyldihydroxybenzoate methyltransferase / 3-demethylubiquinol 3-O-methyltransferase: coq3 (103478229).
4) 3-Methoxy-4-hydroxy-5-polyprenylbenzoate => 2-Polyprenyl-6-methoxyphenol. 3-Methoxy-4-hydroxy-5-polyprenylbenzoate <=> 2-Polyprenyl-6-methoxyphenol + CO2 (R08772, EC 4.1.1.130). Catalysed by 4-hydroxy-3-methoxy-5-polyprenylbenzoate decarboxylase: coq4 (103473815).
5) 2-Polyprenyl-6-methoxyphenol => 2-Methoxy-6-all-trans-polyprenyl-1,4-benzoquinol. 2-Polyprenyl-6-methoxyphenol + 2 Reduced [2Fe-2S] ferredoxin + Oxygen + 2 H+ <=> 2-Methoxy-6-all-trans-polyprenyl-1,4-benzoquinol + 2 Oxidized [2Fe-2S] ferredoxin + H2O (R13426, EC 1.14.15.46). Catalysed by 4-hydroxy-3-polyprenylbenzoate 5-hydroxylase / 2-methoxy-6-polyprenylphenol 4-hydroxylase: coq6.
6) 2-Methoxy-6-all-trans-polyprenyl-1,4-benzoquinol => 5-Methoxy-2-methyl-3-(all-trans-polyprenyl)benzene-1,4-diol. S-Adenosyl-L-methionine + 2-Methoxy-6-all-trans-polyprenyl-1,4-benzoquinol <=> S-Adenosyl-L-homocysteine + 5-Methoxy-2-methyl-3-(all-trans-polyprenyl)benzene-1,4-diol (R09737, EC 2.1.1.201). Catalysed by 2-methoxy-6-polyprenyl-1,4-benzoquinol methylase: coq5 (103469855).
7) 5-Methoxy-2-methyl-3-(all-trans-polyprenyl)benzene-1,4-diol <=> 2-Polyprenyl-3-methyl-6-methoxy-1,4-benzoquinone. Reaction R13456. No gene is listed for this step.
8) 2-Polyprenyl-3-methyl-6-methoxy-1,4-benzoquinone => 2-Polyprenyl-3-methyl-5-hydroxy-6-methoxy-1,4-benzoquinone. 2-Polyprenyl-3-methyl-6-methoxy-1,4-benzoquinone + NADH + Oxygen <=> 2-Polyprenyl-3-methyl-5-hydroxy-6-methoxy-1,4-benzoquinone + NAD+ + H2O (R13408, EC 1.14.13.253). Catalysed by 3-demethoxyubiquinone 3-hydroxylase (NADH): coq7 (103464803).
9) 2-Polyprenyl-3-methyl-5-hydroxy-6-methoxy-1,4-benzoquinone <=> Ubiquinone. 2-Polyprenyl-3-methyl-5-hydroxy-6-methoxy-1,4-benzoquinone + S-Adenosyl-L-methionine <=> Ubiquinone + S-Adenosyl-L-homocysteine (R08781, EC 2.1.1.64). Catalysed by polyprenyldihydroxybenzoate methyltransferase / 3-demethylubiquinol 3-O-methyltransferase: coq3.

Further reactions
* 5-Methoxy-2-methyl-3-(all-trans-polyprenyl)benzene-1,4-diol => 3-Demethylubiquinol. 5-Methoxy-2-methyl-3-(all-trans-polyprenyl)benzene-1,4-diol + Reduced acceptor + Oxygen <=> 3-Demethylubiquinol + Acceptor + H2O (R12067, EC 1.14.99.60). Catalysed by 3-demethoxyubiquinol 3-hydroxylase: coq7.
* Phylloquinol => Vitamin K1 epoxide. Gla protein + Vitamin K1 epoxide + H2O <=> Gla protein precursor + Phylloquinol + CO2 + Oxygen (R05144, EC 4.1.1.90). Catalysed by vitamin K-dependent gamma-carboxylase: ggcx (103473687).
* Vitamin K1 epoxide => Phylloquinone. Phylloquinone + Oxidized dithiothreitol + H2O <=> Vitamin K1 epoxide + Dithiothreitol (R03511, EC 1.17.4.4). Catalysed by vitamin-K-epoxide reductase (warfarin-sensitive): vkorc1l1 (103476055), vkorc1 (103481412).
* Phylloquinone => Phylloquinol. Phylloquinone + NADH + H+ <=> Phylloquinol + NAD+ (R03816, EC 1.6.5.2). Catalysed by NAD(P)H dehydrogenase (quinone): 103459381, 103459390, 103459403, nqo1 (103460103).
* Links 2-Polyprenyl-3-methyl-6-methoxy-1,4-benzoquinone and 2-Polyprenyl-3-methyl-5-hydroxy-6-methoxy-1,4-benzoquinone. 2-Polyprenyl-3-methyl-6-methoxy-1,4-benzoquinone + Reduced acceptor + Oxygen <=> 2-Polyprenyl-3-methyl-5-hydroxy-6-methoxy-1,4-benzoquinone + Acceptor + H2O (R08775, EC 1.14.13.-). Catalysed by 3-demethoxyubiquinol 3-hydroxylase: coq7.
* Menaquinol => 2,3-Epoxymenaquinone. 2,3-Epoxymenaquinone + Gla protein + H2O <=> Menaquinol + Gla protein precursor + CO2 + Oxygen (R09991, EC 4.1.1.90). Catalysed by vitamin K-dependent gamma-carboxylase: ggcx.
* 2,3-Epoxymenaquinone => Menaquinone. 2,3-Epoxymenaquinone + Dithiothreitol <=> Menaquinone + Oxidized dithiothreitol + H2O (R09992, EC 1.17.4.4). Catalysed by vitamin-K-epoxide reductase (warfarin-sensitive): vkorc1l1, vkorc1.
* Menaquinone => Menaquinol. Menaquinone + H+ + NADH <=> Menaquinol + NAD+ (R02964, EC 1.6.5.2). Catalysed by NAD(P)H dehydrogenase (quinone): 103459381, 103459390, 103459403, nqo1.
* L-Tyrosine => 3-(4-Hydroxyphenyl)pyruvate. L-Tyrosine + 2-Oxoglutarate <=> 3-(4-Hydroxyphenyl)pyruvate + L-Glutamate (R00734, EC 2.6.1.5). Catalysed by tyrosine aminotransferase: tat (103466840).
* 3-(4-Hydroxyphenyl)pyruvate => Homogentisate. 3-(4-Hydroxyphenyl)pyruvate + Oxygen <=> Homogentisate + CO2 (R02521, EC 1.13.11.27). Catalysed by 4-hydroxyphenylpyruvate dioxygenase: hpdb (103470603), hpda (103476059).
* 2-Hexaprenyl-3-methyl-5-hydroxy-6-methoxy-1,4-benzoquinone => Ubiquinone. 2-Hexaprenyl-3-methyl-5-hydroxy-6-methoxy-1,4-benzoquinone + S-Adenosyl-L-methionine <=> Ubiquinone-6 + S-Adenosyl-L-homocysteine (R02175, EC 2.1.1.64). Catalysed by polyprenyldihydroxybenzoate methyltransferase / 3-demethylubiquinol 3-O-methyltransferase: coq3.
* S-Adenosyl-L-methionine + 3-Demethylubiquinone-9 <=> S-Adenosyl-L-homocysteine + Ubiquinone-9 (R07235, EC 2.1.1.64). Catalysed by polyprenyldihydroxybenzoate methyltransferase / 3-demethylubiquinol 3-O-methyltransferase: coq3.
* 2-Polyprenyl-6-methoxyphenol + Oxygen <=> 2-Polyprenyl-6-methoxy-1,4-benzoquinone + H2O (R08773, EC 1.14.13.-). Catalysed by 4-hydroxy-3-polyprenylbenzoate 5-hydroxylase / 2-methoxy-6-polyprenylphenol 4-hydroxylase: coq6.
* 2-Polyprenyl-6-methoxy-1,4-benzoquinone + S-Adenosyl-L-methionine <=> 2-Polyprenyl-3-methyl-6-methoxy-1,4-benzoquinone + S-Adenosyl-L-homocysteine (R08774). Catalysed by 2-methoxy-6-polyprenyl-1,4-benzoquinol methylase: coq5.

Modules complete in this genome
* Ubiquinone biosynthesis, eukaryotes, 4-hydroxybenzoate + polyprenyl-PP => ubiquinone (M00128)
